One subsystem of Gut microbiome atlas model msp_1026, a genome-scale metabolic model of unclassified Alistipes (metagenomic species pangenome msp_1026): 7 reactions.
The model file names no subsystems; reactions are grouped by the subsystem or pathway that their identifiers have in BiGG, VMH, KEGG or MetaCyc, so a group may be only a fragment of its pathway.

- 2-Oxoglutarate + L-Phenylalanine ⇌ L-Glutamate + Phenylpyruvate in the cytosol. L-Phenylalanine:2-oxoglutarate aminotransferase (EC 2.6.1.1, 2.6.1.1, 2.6.1.9, 2.6.1.5, 2.6.1.57, 2.6.1.58, 2.6.1.9), no gene assigned.
- H2O + Hippurate ⇌ Glycine + Benzoate in the cytosol. N-Benzoylglycine amidohydrolase (EC 3.5.1.32), no gene assigned.
- S-Adenosyl-L-methionine + Caffeoyl-CoA → S-Adenosyl-homocysteine + H+ + Feruloyl-CoA in the cytosol. S-Adenosyl-L-methionine:caffeoyl-CoA 3-O-methyltransferase (EC 2.1.1.104), no gene assigned.
- NADH + H+ + (E)-Cinnamate → NAD + Phenylpropanoate in the cytosol. Phenylpropanoate:NAD+ delta2-oxidoreductase (EC 1.3.1.31), no gene assigned.
- NADH + H+ + PACT → H2O + NAD + alpha-Tolualdehyde in the cytosol. Phenylacetaldehyde:NAD+ oxidoreductase (EC 1.2.1.39, 1.2.1.5), no gene assigned.
- NADPH + H+ + PACT → H2O + NADP + alpha-Tolualdehyde in the cytosol. Aldehyde:NADP+ oxidoreductase (EC 1.2.1.5), no gene assigned.
- H2O + 5-Carboxy-2-pentenoyl-CoA → (3S)-3-Hydroxyadipyl-CoA in the cytosol. (3S)-3-hydroxyacyl-CoA hydro-lyase (EC 4.2.1.17), no gene assigned.

Subsystem: Phenylalanine metabolism